Pathway: Pantothenate and CoA biosynthesis - Micrococcus porci
KEGG pathway mpor00770
Organism: Micrococcus porci (Prokaryotes > Bacteria > Actinomycetota > Micrococcus)
Genes are placed on KEGG's reference pathway by orthology. The organism may not use every step.
Class: Metabolism > Metabolism of cofactors and vitamins

Coenzyme A biosynthesis, pantothenate => CoA (module M00120, complete in this genome)
1. Pantothenate => D-4'-Phosphopantothenate. ATP + Pantothenate <=> ADP + D-4'-Phosphopantothenate (R03018, EC 2.7.1.33). Catalysed by type I pantothenate kinase: coaA (KW076_05645).
2. D-4'-Phosphopantothenate => (R)-4'-Phosphopantothenoyl-L-cysteine. CTP + D-4'-Phosphopantothenate + L-Cysteine <=> CMP + Diphosphate + (R)-4'-Phosphopantothenoyl-L-cysteine (R04231, EC 6.3.2.5). Catalysed by phosphopantothenoylcysteine decarboxylase / phosphopantothenate---cysteine ligase: coaBC (KW076_07790).
3. (R)-4'-Phosphopantothenoyl-L-cysteine => Pantetheine 4'-phosphate. (R)-4'-Phosphopantothenoyl-L-cysteine <=> Pantetheine 4'-phosphate + CO2 (R03269, EC 4.1.1.36). Catalysed by phosphopantothenoylcysteine decarboxylase / phosphopantothenate---cysteine ligase: coaBC.
4. Pantetheine 4'-phosphate <=> Dephospho-CoA. ATP + Pantetheine 4'-phosphate <=> Diphosphate + Dephospho-CoA (R03035, EC 2.7.7.3). Catalysed by pantetheine-phosphate adenylyltransferase: coaD (KW076_09825).
5. Dephospho-CoA => CoA. ATP + Dephospho-CoA <=> ADP + CoA (R00130, EC 2.7.1.24). Catalysed by dephospho-CoA kinase: coaE (KW076_08435).

Pantothenate biosynthesis, valine/L-aspartate => pantothenate (module M00119, partly present)
1. L-Valine <=> 3-Methyl-2-oxobutanoic acid. L-Valine + 2-Oxoglutarate <=> 3-Methyl-2-oxobutanoic acid + L-Glutamate (R01214, EC 2.6.1.42). Catalysed by branched-chain amino acid aminotransferase: KW076_09990.
2. 3-Methyl-2-oxobutanoic acid => 2-Dehydropantoate. 5,10-Methylenetetrahydrofolate + 3-Methyl-2-oxobutanoic acid + H2O <=> Tetrahydrofolate + 2-Dehydropantoate (R01226, EC 2.1.2.11). Catalysed by 3-methyl-2-oxobutanoate hydroxymethyltransferase: panB (KW076_07295).
3. 2-Dehydropantoate <=> (R)-Pantoate. Reaction R02472. No gene is listed for this step.
4. New starting compound: L-Aspartate => beta-Alanine. L-Aspartate <=> beta-Alanine + CO2 (R00489, EC 4.1.1.11). Catalysed by aspartate 1-decarboxylase: KW076_03820.
5. (R)-Pantoate + beta-Alanine => Pantothenate. ATP + (R)-Pantoate + beta-Alanine <=> AMP + Diphosphate + Pantothenate (R02473, EC 6.3.2.1). Catalysed by pantoate--beta-alanine ligase: panC (KW076_01235).

Further reactions
- 3-Aminopropanal => beta-Alanine. 3-Aminopropanal + NAD+ + H2O <=> beta-Alanine + NADH + H+ (R00904, EC 1.2.1.3). Catalysed by aldehyde dehydrogenase (NAD+): KW076_01415.
- CoA + Apo-[acyl-carrier protein] => Acyl-carrier protein + Adenosine 3',5'-bisphosphate. CoA + Apo-[acyl-carrier protein] <=> Adenosine 3',5'-bisphosphate + Acyl-carrier protein (R01625, EC 2.7.8.7). Catalysed by holo-[acyl-carrier protein] synthase: KW076_05670.
- Pyruvate => (S)-2-Acetolactate. (S)-2-Acetolactate + CO2 <=> 2 Pyruvate (R00226, EC 2.2.1.6). Catalysed by acetolactate synthase I/II/III large subunit: KW076_02845, KW076_08820, KW076_10020, KW076_12245; acetolactate synthase I/III small subunit: ilvN (KW076_10015).
- (S)-2-Acetolactate => (R)-2,3-Dihydroxy-3-methylbutanoate. (R)-2,3-Dihydroxy-3-methylbutanoate + NADP+ <=> (S)-2-Acetolactate + NADPH + H+ (R04439, EC 1.1.1.86). Catalysed by ketol-acid reductoisomerase: ilvC (KW076_10010).
- (R)-2,3-Dihydroxy-3-methylbutanoate => 3-Methyl-2-oxobutanoic acid. (R)-2,3-Dihydroxy-3-methylbutanoate <=> 3-Methyl-2-oxobutanoic acid + H2O (R04441, EC 4.2.1.9). Catalysed by dihydroxy-acid dehydratase: ilvD (KW076_10025).
- Pantetheine => Pantetheine 4'-phosphate. ATP + Pantetheine <=> ADP + Pantetheine 4'-phosphate (R02971, EC 2.7.1.33). Catalysed by type I pantothenate kinase: coaA.
- N-((R)-Pantothenoyl)-L-cysteine => (R)-4'-Phosphopantothenoyl-L-cysteine. ATP + N-((R)-Pantothenoyl)-L-cysteine <=> ADP + (R)-4'-Phosphopantothenoyl-L-cysteine (R04391, EC 2.7.1.33). Catalysed by type I pantothenate kinase: coaA.

Modules complete in this genome
- Valine/isoleucine biosynthesis, pyruvate => valine / 2-oxobutanoate => isoleucine (M00019)
- Coenzyme A biosynthesis, pantothenate => CoA (M00120)
